One subsystem of EMBL GEMs Paraburkholderia megapolitana LMG 23650, a genome-scale metabolic model of Paraburkholderia megapolitana LMG 23650: 115 reactions and 130 genes.
The model file names no subsystems; reactions are grouped by the subsystem or pathway that their identifiers have in BiGG, VMH, KEGG or MetaCyc, so a group may be only a fragment of its pathway.

1. 2-dehydro-D-gluconate reductase (NADH)
   H+ + NADH + 2-Dehydro-D-gluconate => D-Gluconate + NAD+  (cytosol)
   Genes: WP_091013466.1

2. 5-dehydro-D-gluconate reductase, EC 1.1.1.69
   5-Dehydro-D-gluconate + H+ + NADPH <=> D-Gluconate + NADP+  (cytosol)
   Genes: WP_091012787.1

3. Gluconokinase, EC 2.7.1.12
   ATP + D-Gluconate => 6-Phospho-D-gluconate + ADP + H+  (cytosol)
   Genes: WP_091009887.1

4. 2-dehydro-D-gluconate reductase (NADPH), EC 1.1.1.215
   H+ + NADPH + 2-Dehydro-D-gluconate => D-Gluconate + NADP+  (cytosol)
   Genes: WP_091013466.1

5. 2hh24dd hydratase
   H2O + 2-Hydroxyhepta-2-4-dienedioate => 2,4-Dihydroxyhept-2-enedioate  (cytosol)
   Genes: WP_091015925.1 or WP_091016768.1

6. 2,4-dihydroxyhept-2-ene-1,7-dioic acid aldolase, EC 4.1.2.52
   2,4-Dihydroxyhept-2-enedioate => Pyruvate + Succinic semialdehyde  (cytosol)
   Genes: WP_091019989.1

7. 2-dehydro-3-deoxy-6-phosphogalactonate aldolase, EC 4.1.2.55
   2-Dehydro-3-deoxy-D-galactonate 6-phosphate <=> Glyceraldehyde 3-phosphate + Pyruvate  (cytosol)
   Genes: WP_091010890.1

8. Methylisocitrate lyase, EC 4.1.3.30
   Methylisocitrate <=> Pyruvate + Succinate  (cytosol)
   Genes: WP_091006508.1 or WP_091012093.1 or WP_091018178.1

9. 3-hydroxycinnamate hydroxylase, EC 1.14.13.127
   3-hydroxycinnamic acid + H+ + NADH + O2 => 2,3-dihydroxicinnamic acid + H2O + NAD+  (cytosol)
   Genes: WP_091008917.1

10. 2,3-dihydroxycinnamate 1,2-dioxygenase, EC 1.13.11.16
   2,3-dihydroxicinnamic acid + O2 => H+ + 2-hydroxy-6-ketononatrienedioate  (cytosol)

11. 2-hydroxy-6-ketononotrienedioate hydrolase, EC 3.7.1.14
   H2O + 2-hydroxy-6-ketononatrienedioate => Fumarate + H+ + 2-Oxopent-4-enoate  (cytosol)
   Genes: WP_091006205.1 or WP_091018013.1

12. 2-oxopent-4-enoate hydratase, EC 4.2.1.80
   H2O + 2-Oxopent-4-enoate => 4-Hydroxy-2-oxopentanoate  (cytosol)
   Genes: WP_091016010.1 or WP_091016768.1

13. 4-hydroxy-2-oxopentanoate aldolase, EC 4.1.3.39
   4-Hydroxy-2-oxopentanoate => Acetaldehyde + Pyruvate  (cytosol)
   Genes: WP_091016004.1

14. Aldehyde dehydrogenase (acetaldehyde, NAD), EC 1.2.1.5
   Acetaldehyde + H2O + NAD+ => Acetate + 2 H+ + NADH  (cytosol)
   Genes: WP_091007923.1 or WP_091015088.1 or WP_091015827.1 or WP_091018666.1 or WP_091019319.1 or WP_091020610.1

15. Aldehyde dehydrogenase (acetaldehyde, NADP), EC 1.2.1.5
   Acetaldehyde + H2O + NADP+ => Acetate + 2 H+ + NADPH  (cytosol)
   Genes: WP_091019319.1

16. 3-(3-hydroxy-phenyl)propionate hydroxylase, EC 1.14.13.127
   3-(3-hydroxy-phenyl)propionate + H+ + NADH + O2 => 3-(2,3-Dihydroxyphenyl)propanoate + H2O + NAD+  (cytosol)
   Genes: WP_091008917.1

17. 2,3-dihydroxypheylpropionate 1,2-dioxygenase, EC 1.13.11.16
   3-(2,3-Dihydroxyphenyl)propanoate + O2 => H+ + 2-Hydroxy-6-oxonona-2,4-diene-1,9-dioate  (cytosol)

18. 2-hydroxy-6-ketonona-2,4-dienedioic acid hydrolase, EC 3.7.1.14
   H2O + 2-Hydroxy-6-oxonona-2,4-diene-1,9-dioate => H+ + 2-Oxopent-4-enoate + Succinate  (cytosol)
   Genes: WP_091006205.1 or WP_091018013.1

19. Arabinose-5-phosphate isomerase, EC 5.3.1.13
   D-Ribulose 5-phosphate <=> D-Arabinose 5-phosphate  (cytosol)
   Genes: WP_091009709.1 or WP_091010689.1

20. Alpha-amylase (periplasm)
   1,4-alpha-D-glucan => Maltohexaose  (periplasm)

21. N-acetylmuramate 6-phosphate hydrolase, EC 4.2.1.126
   N-acetylmuramate 6-phosphate + H2O => N-Acetyl-D-glucosamine 6-phosphate + D-Lactate  (cytosol)

22. N-acetylglucosamine-6-phosphate deacetylase, EC 3.5.1.25
   N-Acetyl-D-glucosamine 6-phosphate + H2O => Acetate + D-Glucosamine 6-phosphate  (cytosol)
   Genes: WP_091009574.1

23. Alcohol dehydrogenase (methanol), EC 1.1.1.244
   Methanol + NAD+ <=> Formaldehyde + H+ + NADH  (cytosol)
   Genes: WP_091014674.1

24. Alcohol dehydrogenase (glycerol), EC 1.1.1.72
   D-Glyceraldehyde + H+ + NADH <=> Glycerol + NAD+  (cytosol)
   Genes: WP_091006518.1 or WP_091011157.1 or WP_091019017.1

25. Glycerol kinase, EC 2.7.1.30
   ATP + Glycerol => ADP + Glycerol 3-phosphate + H+  (cytosol)
   Genes: WP_091011061.1

26. Glycerol-3-phosphate dehydrogenase (NADP), EC 1.1.1.94
   Glycerol 3-phosphate + NADP+ <=> Dihydroxyacetone phosphate + H+ + NADPH  (cytosol)
   Genes: WP_091009510.1

27. Alcohol dehydrogenase (butanol), EC 1.1.1, 1.1.1.-
   NAD+ + Butanol <=> Butanal + H+ + NADH  (cytosol)
   Genes: WP_091006518.1 or WP_091014674.1

28. Aldehyde dehydrogenase (butanal, NAD)
   Butanal + H2O + NAD+ => Butyrate (n-C4:0) + 2 H+ + NADH  (cytosol)
   Genes: WP_091007923.1

29. Aldehyde dehydrogenase (phenylacetaldehyde, NAD), EC 1.2.1.5
   H2O + NAD+ + Phenylacetaldehyde <=> 2 H+ + NADH + Phenylacetic acid  (cytosol)
   Genes: WP_091019981.1

30. Phenylacetate-CoA ligase, EC 6.2.1.30
   ATP + CoA + Phenylacetic acid => AMP + Phenylacetyl-CoA + Diphosphate  (cytosol)
   Genes: WP_091019894.1

31. Ring 1,2-phenylacetyl-CoA epoxidase (NADPH)
   H+ + NADPH + O2 + Phenylacetyl-CoA => H2O + NADP+ + Ring 1,2-epoxyphenylacetyl-CoA  (cytosol)
   Genes: WP_091017482.1 and WP_091017494.1 and WP_091017496.1 and WP_091017498.1 and WP_091017636.1

32. Ring 1,2-epoxyphenylacetyl-CoA isomerase (oxepin-CoA forming)
   Ring 1,2-epoxyphenylacetyl-CoA <=> 2-oxepin-2(3H)-ylideneacetyl-CoA  (cytosol)
   Genes: WP_091019898.1

33. Oxepin-CoA hydrolase/ 3-oxo-5,6-dehydrosuberyl-CoA semialdehyde dehydrogenase (NADP+)
   2-oxepin-2(3H)-ylideneacetyl-CoA + 2 H2O + NADP+ => 3-oxo-5,6-dehydrosuberyl-CoA + 2 H+ + NADPH  (cytosol)
   Genes: WP_091013710.1 or WP_091018270.1

34. 3-oxo-5,6-dehydrosuberyl-CoA thiolase, EC 2.3.1.223
   3-oxo-5,6-dehydrosuberyl-CoA + CoA => 2,3-dehydroadipyl-CoA + Acetyl-CoA  (cytosol)
   Genes: WP_091007766.1 and WP_091019898.1

35. 2,3-dehydroadipyl-CoA hydratase, EC 4.2.1.17
   2,3-dehydroadipyl-CoA + H2O <=> (3S)-3-Hydroxyadipyl-CoA  (cytosol)
   Genes: WP_091018248.1 or WP_091020446.1

36. 3-hydroxyadipyl-CoA dehydrogenase (NAD+), EC 1.1.1.35
   (3S)-3-Hydroxyadipyl-CoA + NAD+ <=> H+ + NADH + 3-Oxoadipyl-CoA  (cytosol)
   Genes: WP_091012872.1

37. Aldehyde dehydrogenase (propanal, NADP)
   H2O + NADP+ + Propanal => 2 H+ + NADPH + Propionate (n-C3:0)  (cytosol)
   Genes: WP_091019319.1

38. Acetate-CoA ligase (ADP-forming), EC 6.2.1.13
   ATP + CoA + Propionate (n-C3:0) => ADP + Phosphate + Propanoyl-CoA  (cytosol)
   Genes: WP_091019091.1 or WP_091020080.1

39. 2-methylcitrate synthase, EC 2.3.3.5
   H2O + Oxaloacetate + Propanoyl-CoA => 2-Methylcitrate + CoA + H+  (cytosol)
   Genes: WP_091006537.1 or WP_091012477.1 or WP_091019182.1

40. 2-methylcitrate dehydratase, EC 4.2.1.79
   2-Methylcitrate => Cis-2-Methylaconitate + H2O  (cytosol)
   Genes: WP_091012471.1

41. 2-methylisocitrate dehydratase, EC 4.2.1.99
   Cis-2-Methylaconitate + H2O <=> Methylisocitrate  (cytosol)
   Genes: WP_091012469.1 or WP_091018173.1

42. L-fucose isomerase, EC 5.3.1.3
   D Arabinose <=> D-Ribulose  (cytosol)
   Genes: WP_091014055.1

43. L-arabinose isomerase, EC 5.3.1.4
   L-Arabinose <=> L-Ribulose  (cytosol)

44. L-ribulokinase (L-ribulose), EC 2.7.1.16
   ATP + L-Ribulose => ADP + H+ + L-Ribulose 5-phosphate  (cytosol)
   Genes: WP_091010380.1 or WP_091011176.1

45. L-ribulose-phosphate 4-epimerase, EC 5.1.3.4
   L-Ribulose 5-phosphate <=> D-Xylulose 5-phosphate  (cytosol)
   Genes: WP_091008149.1 or WP_091018411.1

46. 3,5-cyclic-nucleotide phosphodiesterase
   H2O + Cyclic diguanosine monophosphate => H+ + 5-Phosphoguanylyl(3->5)guanosine  (cytosol)
   Genes: WP_091012038.1 or WP_091013232.1 or WP_091018557.1 or WP_091018877.1 or WP_091019427.1

47. Cytidine hydrolase, EC 3.2.2.8
   Cytidine + H2O => Cytosine + D-Ribose  (cytosol)
   Genes: WP_091017990.1

48. Ribokinase, EC 2.7.1.15
   ATP + D-Ribose => ADP + H+ + Alpha-D-Ribose 5-phosphate  (cytosol)
   Genes: WP_091007525.1 or WP_091014738.1

49. Phosphopentomutase, EC 5.4.2, 5.4.2.2, 5.4.2.7
   Alpha-D-Ribose 1-phosphate <=> Alpha-D-Ribose 5-phosphate  (cytosol)
   Genes: WP_091010338.1

50. 2-dehydro-3-deoxygluconokinase, EC 2.7.1.45
   2-Dehydro-3-deoxy-D-gluconate + ATP => 2-Dehydro-3-deoxy-D-gluconate 6-phosphate + ADP + H+  (cytosol)
   Genes: WP_091014740.1

51. Glycerol-2-phosphate phosphatase, EC 3.1.3.19
   Glycerol 2-phosphate + H2O => Glycerol + Phosphate  (cytosol)
   Genes: WP_091014046.1

52. Galactarate dehydratase, EC 4.2.1.42
   D-Galactarate => 5-Dehydro-4-deoxy-D-glucarate + H2O  (cytosol)
   Genes: WP_091019799.1

53. 5-dehydro-4-deoxyglucarate aldolase, EC 4.1.2.20
   5-Dehydro-4-deoxy-D-glucarate => 2-Hydroxy-3-oxopropanoate + Pyruvate  (cytosol)
   Genes: WP_091019386.1 or WP_091019989.1

54. Hydroxypyruvate isomerase, EC 5.3.1.22
   Hydroxypyruvate <=> 2-Hydroxy-3-oxopropanoate  (cytosol)
   Genes: WP_091007771.1 or WP_091016352.1

55. Tartronate semialdehyde reductase, EC 1.1.1.60
   2-Hydroxy-3-oxopropanoate + H+ + NADH <=> (R)-Glycerate + NAD+  (cytosol)
   Genes: WP_091019985.1

56. Galactonate dehydratase, EC 4.2.1.6
   D-Galactonate => 2-Dehydro-3-deoxy-D-galactonate + H2O  (cytosol)
   Genes: WP_091010890.1 or WP_091011081.1

57. 2-dehydro-3-deoxygalactonokinase, EC 2.7.1.58
   2-Dehydro-3-deoxy-D-galactonate + ATP => 2-Dehydro-3-deoxy-D-galactonate 6-phosphate + ADP + H+  (cytosol)
   Genes: WP_091009801.1

58. A-galactosidase (melibiose), EC 3.2.1.22
   H2O + Melibiose => D-Galactose + D-Glucose  (cytosol)
   Genes: WP_091006432.1 or WP_091017652.1

59. Galactokinase, EC 2.7.1.6
   ATP + D-Galactose <=> ADP + Alpha-D-Galactose 1-phosphate + H+  (cytosol)

60. Xylose isomerase, EC 5.3.1.5
   D-Glucose <=> D-Fructose  (cytosol)
   Genes: WP_091013214.1

61. Hexokinase (D-fructose:ATP), EC 2.7.1.4
   ATP + D-Fructose => ADP + D-Fructose 6-phosphate + H+  (cytosol)
   Genes: WP_091009232.1 or WP_091011344.1

62. Mannose-6-phosphate isomerase, EC 5.3.1.8
   D-Mannose 6-phosphate <=> D-Fructose 6-phosphate  (cytosol)
   Genes: WP_091016696.1

63. Glucarate dehydratase, EC 4.2.1.40
   D-Glucarate => 5-Dehydro-4-deoxy-D-glucarate + H2O  (cytosol)
   Genes: WP_091019975.1 or WP_091019987.1

64. Hexokinase (D-mannose:ATP), EC 2.7.1.7
   ATP + D-Mannose => ADP + H+ + D-Mannose 6-phosphate  (cytosol)

65. Phosphomannomutase, EC 5.4.2.8
   D-Mannose 1-phosphate <=> D-Mannose 6-phosphate  (cytosol)
   Genes: WP_091010772.1

66. Hydroxypyruvate reductase (NADH), EC 1.1.1.81
   H+ + Hydroxypyruvate + NADH => (R)-Glycerate + NAD+  (cytosol)
   Genes: WP_091008147.1 or WP_091009274.1 or WP_091011290.1 or WP_091013466.1 or WP_091018008.1 or WP_091019555.1

67. Hydroxypyruvate reductase (NADPH), EC 1.1.1.81
   H+ + Hydroxypyruvate + NADPH => (R)-Glycerate + NADP+  (cytosol)
   Genes: WP_091008147.1 or WP_091009274.1 or WP_091013466.1

68. Ketoinositol reductase
   Myo-Inositol + NADP+ <=> H+ + NADPH + 2-Inosose  (cytosol)
   Genes: WP_091014648.1

69. B-galactosidase, EC 3.2.1.23
   H2O + Lactose => D-Galactose + D-Glucose  (cytosol)
   Genes: WP_091008078.1

70. Lactaldehyde dehydrogenase, EC 1.2.1.22
   H2O + L-Lactaldehyde + NAD+ => 2 H+ + L-Lactate + NADH  (cytosol)
   Genes: WP_091007923.1 or WP_091011157.1 or WP_091015467.1 or WP_091018666.1 or WP_091019319.1

71. Lacaldehyde reductase (S-propane-1,2-diol forming), EC 1.1.1.77
   H+ + L-Lactaldehyde + NADH <=> (S)-Propane-1,2-diol + NAD+  (cytosol)
   Genes: WP_091013165.1

72. Malate decarboxylating oxidoreductase (decarboxylating), EC 1.1.1.83
   D-Malate + NAD+ => CO2 + NADH + Pyruvate  (cytosol)
   Genes: WP_091009096.1 or WP_091015578.1

73. Methylmalonyl-CoA mutase, EC 5.4.99.2
   Succinyl-CoA => (R)-Methylmalonyl-CoA  (cytosol)
   Genes: WP_091017685.1

74. Methylmalonyl-CoA epimerase, EC 5.1.99.1
   (R)-Methylmalonyl-CoA <=> (S)-Methylmalonyl-CoA  (cytosol)
   Genes: WP_091006486.1 or WP_091013917.1

75. Phosphoglycolate phosphatase, EC 3.1.3.18
   2-Phosphoglycolate + H2O => Glycolate + Phosphate  (cytosol)
   Genes: WP_091006917.1 or WP_091012224.1 or WP_091019887.1

76. Glycolate oxidase
   Glycolate + Ubiquinone-8 => Glyoxylate + Ubiquinol-8  (cytosol)
   Genes: WP_091010003.1 and WP_091010004.1 and WP_091010006.1

77. Glycolate oxidase
   Glycolate + Menaquinone 8 => Glyoxylate + Menaquinol 8  (cytosol)
   Genes: WP_091010003.1 and WP_091010004.1 and WP_091010006.1

78. Glycolate oxidase
   2-Demethylmenaquinone 8 + Glycolate => 2-Demethylmenaquinol 8 + Glyoxylate  (cytosol)
   Genes: WP_091010003.1 and WP_091010004.1 and WP_091010006.1

79. Phosphoglucomutase, EC 5.4.2.5
   D-Glucose 1-phosphate <=> D-Glucose 6-phosphate  (cytosol)
   Genes: WP_091010918.1

80. Alpha,alpha-trehalose-phosphate synthase (UDP-forming), EC 2.4.1.15
   D-Glucose 6-phosphate + UDPglucose => H+ + Alpha,alpha'-Trehalose 6-phosphate + UDP  (cytosol)
   Genes: WP_091018599.1

81. Trehalose-phosphatase, EC 3.1.3.12
   H2O + Alpha,alpha'-Trehalose 6-phosphate => Phosphate + Trehalose  (cytosol)
   Genes: WP_091018599.1 or WP_091019961.1

82. Maltose trehalose isomerase, EC 5.4.99.16
   Trehalose <=> Maltose  (cytosol)
   Genes: WP_091012592.1 or WP_091012594.1

83. Amylomaltase (maltotriose), EC 2.4.1.25
   Maltose + Maltotriose => D-Glucose + Maltotetraose  (cytosol)
   Genes: WP_091012581.1

84. Amylomaltase (maltotetraose), EC 2.4.1.25
   Maltose + Maltotetraose => D-Glucose + Maltopentaose  (cytosol)
   Genes: WP_091012581.1

85. Amylomaltase (maltopentaose), EC 2.4.1.25
   Maltose + Maltopentaose => D-Glucose + Maltohexaose  (cytosol)
   Genes: WP_091012581.1

86. Amylomaltase (maltohexaose), EC 2.4.1.25
   Maltose + Maltohexaose => D-Glucose + Maltoheptaose  (cytosol)
   Genes: WP_091012581.1

87. Maltodextrin glucosidase (maltoheptaose), EC 3.2.1.20
   H2O + Maltoheptaose => D-Glucose + Maltohexaose  (cytosol)
   Genes: WP_091017652.1

88. Maltodextrin glucosidase (maltohexaose), EC 3.2.1.20
   H2O + Maltohexaose => D-Glucose + Maltopentaose  (cytosol)
   Genes: WP_091017652.1

89. Maltodextrin glucosidase (maltopentaose), EC 3.2.1.74
   H2O + Maltopentaose => D-Glucose + Maltotetraose  (cytosol)
   Genes: WP_091017652.1

90. Maltodextrin glucosidase (maltotetraose)
   H2O + Maltotetraose => D-Glucose + Maltotriose  (cytosol)
   Genes: WP_091017652.1

91. Maltodextrin glucosidase (maltotriose), EC 3.2.1.20
   H2O + Maltotriose => D-Glucose + Maltose  (cytosol)
   Genes: WP_091017652.1

92. Maltooligosyltrehalose synthase (maltotetraose)
   Maltotetraose => Maltosyltrehalose  (cytosol)
   Genes: WP_091012579.1

93. Maltooligosyltrehalose trehalohydrolase (maltosyltrehalose)
   H2O + Maltosyltrehalose => Maltose + Trehalose  (cytosol)
   Genes: WP_091012583.1

94. Maltooligosyltrehalose synthase (maltopentaose)
   Maltopentaose => Maltotriosyltrehalose  (cytosol)
   Genes: WP_091012579.1

95. Maltooligosyltrehalose trehalohydrolase (maltotriosyltrehalose)
   H2O + Maltotriosyltrehalose => Maltotriose + Trehalose  (cytosol)
   Genes: WP_091012583.1

96. Maltooligosyltrehalose synthase (maltohexaose)
   Maltohexaose => Maltotetraosyltrehalose  (cytosol)
   Genes: WP_091012579.1

97. Maltooligosyltrehalose trehalohydrolase (maltotetraosyltrehalose)
   H2O + Maltotetraosyltrehalose => Maltotetraose + Trehalose  (cytosol)
   Genes: WP_091012583.1

98. Maltooligosyltrehalose synthase (maltoheptaose)
   Maltoheptaose => Maltopentaosyltrehalose  (cytosol)
   Genes: WP_091012579.1

99. Maltooligosyltrehalose trehalohydrolase (maltopentaosyltrehalose)
   H2O + Maltopentaosyltrehalose => Maltopentaose + Trehalose  (cytosol)
   Genes: WP_091012583.1

100. Phosphopentomutase 2 (deoxyribose), EC 5.4.2.7
   2-Deoxy-D-ribose 1-phosphate <=> 2-Deoxy-D-ribose 5-phosphate  (cytosol)
   Genes: WP_091010338.1

101. Deoxyribose-phosphate aldolase, EC 4.1.2.4
   2-Deoxy-D-ribose 5-phosphate => Acetaldehyde + Glyceraldehyde 3-phosphate  (cytosol)
   Genes: WP_091007534.1

102. Sucrose hydrolyzing enzyme, EC 3.2.1.48
   H2O + Sucrose => D-Fructose + D-Glucose  (cytosol)

103. Taurine dioxygenase, EC 1.14.11.17
   2-Oxoglutarate + O2 + Taurine => Aminoacetaldehyde + CO2 + H+ + Sulfite + Succinate  (cytosol)
   Genes: WP_091006673.1 or WP_091014737.1

104. Alpha,alpha-trehalase (periplasm), EC 3.2.1.28
   H2O + Trehalose => 2 D-Glucose  (periplasm)
   Genes: WP_091016035.1

105. UDPglucose 4-epimerase, EC 5.1.3.2
   UDPglucose <=> UDPgalactose  (cytosol)
   Genes: WP_091010283.1 or WP_091010659.1 or WP_091010760.1 or WP_091010935.1 or WP_091011907.1 or WP_091015748.1 or WP_091019990.1

106. Uridine hydrolase, EC 3.2.2.3
   H2O + Uridine => D-Ribose + Uracil  (cytosol)
   Genes: WP_091017990.1

107. 3-methyl-2-oxopentanoate dehydrogenase (ferredoxin)
   (S)-3-Methyl-2-oxopentanoate + CoA + Ferredoxin (oxidized form 4:2) <=> CO2 + H+ + 2-Methylbutanoyl-CoA + Ferredoxin (reduced form 4:2)  (cytosol)

108. Xylose isomerase, EC 5.3.1.5
   D-Xylose <=> D-Xylulose  (cytosol)
   Genes: WP_091013214.1

109. Xylulokinase, EC 2.7.1.17
   ATP + D-Xylulose => ADP + H+ + D-Xylulose 5-phosphate  (cytosol)
   Genes: WP_091011085.1 or WP_091011170.1

110. Formyl-CoA Transferase, EC 2.8.3.16
   Formyl-CoA + Oxalate <=> Formate + Oxalyl-CoA  (cytosol)
   Genes: WP_091006395.1

111. Oxalyl-CoA decarboxylase, EC 4.1.1.8
   H+ + Oxalyl-CoA => CO2 + Formyl-CoA  (cytosol)
   Genes: WP_091008681.1

112. Gamma-glutamyl-gamma aminobutyric acid dehydrogenase, EC 1.2.1.-
   Gamma-glutamyl-gamma-butyraldehyde + H2O + NADP+ <=> Gamma-glutamyl-gamma aminobutyric acid + 2 H+ + NADPH  (cytosol)
   Genes: WP_091018666.1

113. Gamma-glutamyl-gamma-aminobutyric acid hydrolase, EC 3.5.1.94
   Gamma-glutamyl-gamma aminobutyric acid + H2O => 4-Aminobutanoate + L-Glutamate  (cytosol)
   Genes: WP_091008825.1

114. Gamma glutamyl putrescine synthase, EC 6.3.1.11
   ATP + L-Glutamate + Putrescine => ADP + Gamma-glutamyl-putrescine + H+ + Phosphate  (cytosol)
   Genes: WP_091007365.1

115. Gamma glutamyl putrescine oxidase
   Gamma-glutamyl-putrescine + H2O + O2 => Gamma-glutamyl-gamma-butyraldehyde + Hydrogen peroxide + Ammonium  (cytosol)
   Genes: WP_091007385.1

Subsystem: Alternate Carbon Metabolism